Pathway: alpha-Linolenic acid metabolism - Streptomyces spectabilis
KEGG pathway sspb00592
Organism: Streptomyces spectabilis (Prokaryotes > Bacteria > Actinomycetota > Streptomyces)
Genes are placed on KEGG's reference pathway by orthology. The organism may not use every step.
Class: Metabolism > Lipid metabolism

[Reactions]
* OPC8-CoA => trans-2-Enoyl-OPC8-CoA. OPC8-CoA + FAD <=> trans-2-Enoyl-OPC8-CoA + FADH2 (R07888, EC 1.3.3.6). Catalysed by acyl-CoA oxidase: CP982_00470.
* 3-Oxo-OPC8-CoA => OPC6-CoA. OPC6-CoA + Acetyl-CoA <=> CoA + 3-Oxo-OPC8-CoA (R07891, EC 2.3.1.16). Catalysed by acetyl-CoA acyltransferase: CP982_07120, CP982_13540, CP982_13665, CP982_31690, CP982_33790.
* OPC6-CoA => trans-2-Enoyl-OPC6-CoA. OPC6-CoA + FAD <=> trans-2-Enoyl-OPC6-CoA + FADH2 (R07892, EC 1.3.3.6). Catalysed by acyl-CoA oxidase: CP982_00470.
* 3-Oxo-OPC6-CoA => OPC4-CoA. OPC4-CoA + Acetyl-CoA <=> CoA + 3-Oxo-OPC6-CoA (R07895, EC 2.3.1.16). Catalysed by acetyl-CoA acyltransferase: CP982_07120, CP982_13540, CP982_13665, CP982_31690, CP982_33790.
* OPC4-CoA => trans-2-Enoyl-OPC4-CoA. OPC4-CoA + FAD <=> trans-2-Enoyl-OPC4-CoA + FADH2 (R07896, EC 1.3.3.6). Catalysed by acyl-CoA oxidase: CP982_00470.
* 3-Oxo-OPC4-CoA => (+)-7-Isojasmonic acid CoA. (+)-7-Isojasmonic acid CoA + Acetyl-CoA <=> CoA + 3-Oxo-OPC4-CoA (R07899, EC 2.3.1.16). Catalysed by acetyl-CoA acyltransferase: CP982_07120, CP982_13540, CP982_13665, CP982_31690, CP982_33790.
